Pyridoxine 5'-phosphate biosynthesis in Prunella fulvescens

Class: Cofactor biosynthesis. Proteins placed by automatic annotation (unreviewed entries).

Sub-pathway: pyridoxine 5'-phosphate from D-erythrose 4-phosphate
Step 3 of 5: phosphoserine transaminase (EC 2.6.1.52). Genes: Psat1 (PRUFUL_R03670, A0A7L3A2Z5)
  O-phospho-L-serine + 2-oxoglutarate = 3-phosphooxypyruvate + L-glutamate [RHEA:14329]
